Phenylalanine metabolism - Pseudomonas canadensis
KEGG pathway pcaa00360
Organism: Pseudomonas canadensis (Prokaryotes > Bacteria > other Gammaproteobacteria > Pseudomonas)
Derived from the reference map by orthology, which does not show that the pathway is active here.
Class: Metabolism > Amino acid metabolism

Reactions
  trans-Cinnamate => cis-3-(3-Carboxyethenyl)-3,5-cyclohexadiene-1,2-diol. trans-Cinnamate + Oxygen + NADH + H+ <=> cis-3-(3-Carboxyethenyl)-3,5-cyclohexadiene-1,2-diol + NAD+ (R06783, EC 1.14.12.19). Catalysed by 3-phenylpropionate/trans-cinnamate dioxygenase ferredoxin reductase component: V6L78_22420; 3-phenylpropionate/trans-cinnamate dioxygenase ferredoxin component: V6L78_22425.
  2-(1,2-Epoxy-1,2-dihydrophenyl)acetyl-CoA <=> 2-Oxepin-2(3H)-ylideneacetyl-CoA (R09837, EC 5.3.3.18). Catalysed by 2-(1,2-epoxy-1,2-dihydrophenyl)acetyl-CoA isomerase: V6L78_22990.
  3-Oxo-5,6-dehydrosuberyl-CoA => 5-Carboxy-2-pentenoyl-CoA. 3-Oxo-5,6-dehydrosuberyl-CoA + CoA <=> 5-Carboxy-2-pentenoyl-CoA + Acetyl-CoA (R09839, EC 2.3.1.223). Catalysed by 2-(1,2-epoxy-1,2-dihydrophenyl)acetyl-CoA isomerase: V6L78_22990.
  5-Carboxy-2-pentenoyl-CoA => (3S)-3-Hydroxyadipyl-CoA. 5-Carboxy-2-pentenoyl-CoA + H2O <=> (3S)-3-Hydroxyadipyl-CoA (R06942, EC 4.2.1.17). Catalysed by enoyl-CoA hydratase: V6L78_13305, V6L78_18745.
  (3S)-3-Hydroxyadipyl-CoA => 3-Oxoadipyl-CoA. (3S)-3-Hydroxyadipyl-CoA + NAD+ <=> 3-Oxoadipyl-CoA + NADH + H+ (R06941, EC 1.1.1.157). Catalysed by 3-hydroxybutyryl-CoA dehydrogenase: V6L78_13310.
  Phenylpropanoate => cis-3-(Carboxy-ethyl)-3,5-cyclo-hexadiene-1,2-diol. Phenylpropanoate + Oxygen + NADH + H+ <=> cis-3-(Carboxy-ethyl)-3,5-cyclo-hexadiene-1,2-diol + NAD+ (R06782, EC 1.14.12.19). Catalysed by 3-phenylpropionate/trans-cinnamate dioxygenase ferredoxin reductase component: V6L78_22420; 3-phenylpropionate/trans-cinnamate dioxygenase ferredoxin component: V6L78_22425.
  Phenylpyruvate <=> L-Phenylalanine. L-Phenylalanine + 2-Oxoglutarate <=> Phenylpyruvate + L-Glutamate (R00694, EC 2.6.1.1, 2.6.1.57, 2.6.1.9). Catalysed by aspartate aminotransferase: V6L78_20195, V6L78_23390; aspartate aminotransferase: V6L78_12255; histidinol-phosphate aminotransferase: V6L78_08865, hisC (V6L78_25865), hisC (V6L78_30090); aromatic-amino-acid transaminase: V6L78_13835.
  D-Phenylalanine => Phenylpyruvate. D-Phenylalanine + H2O + Quinone <=> Phenylpyruvate + Ammonia + Hydroquinone (R01374, EC 1.4.5.1). Catalysed by D-amino-acid dehydrogenase: dadA (V6L78_04175), V6L78_05360.
  Phenylpyruvate => 2-Hydroxyphenylacetate. Phenylpyruvate + Oxygen <=> 2-Hydroxyphenylacetate + CO2 (R01372, EC 1.13.11.27). Catalysed by 4-hydroxyphenylpyruvate dioxygenase: hppD (V6L78_18515).
  Phenylacetaldehyde <=> Phenylacetic acid. Phenylacetaldehyde + NAD+ + H2O <=> Phenylacetic acid + NADH + H+ (R02536, EC 1.2.1.39). Catalysed by phenylacetaldehyde dehydrogenase: V6L78_14445.
  2-Phenylacetamide => Phenylacetic acid. 2-Phenylacetamide + H2O <=> Phenylacetic acid + Ammonia (R02540, EC 3.5.1.4). Catalysed by amidase: V6L78_17570, V6L78_27405.
  L-Phenylalanine => N-Acetyl-L-phenylalanine. Acetyl-CoA + L-Phenylalanine <=> CoA + N-Acetyl-L-phenylalanine (R00693, EC 2.3.1.53). Catalysed by L-phenylalanine/L-methionine N-acetyltransferase: V6L78_18575.
  Phenethylamine <=> Phenylacetaldehyde. Phenethylamine + Oxygen + H2O <=> Phenylacetaldehyde + Ammonia + Hydrogen peroxide (R02613, EC 1.4.3.4). Catalysed by monoamine oxidase: V6L78_14375.
  L-Phenylalanine => L-Tyrosine. Tetrahydrobiopterin + L-Phenylalanine + Oxygen <=> Dihydrobiopterin + L-Tyrosine + H2O (R01795, EC 1.14.16.1). Catalysed by phenylalanine-4-hydroxylase: phhA (V6L78_12265).
